Iron-sulfur cluster biosynthesis in Fusarium sarcochroum

Class: Cofactor biosynthesis. Proteins placed by automatic annotation (unreviewed entries).

Other members. Genes: FSARC_3489 (A0A8H4U3Q4)
